N(7)-methylguanine-tRNA biosynthesis in Hypericibacter terrae

Class: tRNA modification. Proteins placed by automatic annotation (unreviewed entries).

Member: tRNA (guanine(46)-N(7))-methyltransferase (EC 2.1.1.33). Genes: trmB (FRZ44_53650, A0A5J6MV93)
  guanosine(46) in tRNA + S-adenosyl-L-methionine = N(7)-methylguanosine(46) in tRNA + S-adenosyl-L-homocysteine [RHEA:42708]
